A KEGG organism pathway
Organism: Streptomyces graminofaciens (Prokaryotes > Bacteria > Actinomycetota > Streptomyces)
Projected from a reference pathway through KEGG orthologs, so not all of it need apply to this organism.

## Genes
SGFS_044240: DNA helicase [K03657; EC 5.6.2.4]
SGFS_044280: UvrD/REP helicase [K03657; EC 5.6.2.4]
SGFS_073160: DNA helicase [K03657; EC 5.6.2.4]
SGFS_082200: hypothetical protein [K03657; EC 5.6.2.4]
SGFS_045380: Exodeoxyribonuclease 7 large subunit [K03601; EC 3.1.11.6]
SGFS_045390: Exodeoxyribonuclease 7 small subunit [K03602; EC 3.1.11.6]
SGFS_000130: Single-stranded DNA-binding protein [K03111]
SGFS_059640: Single-stranded DNA-binding protein [K03111]
SGFS_075870: Single-stranded DNA-binding protein [K03111]
SGFS_085400: DNA-directed DNA polymerase [K02337; EC 2.7.7.7]
SGFS_013550: hypothetical protein [K02338; EC 2.7.7.7]
SGFS_059930: DNA polymerase III subunit beta [K02338; EC 2.7.7.7]
SGFS_057930: hypothetical protein [K02343; EC 2.7.7.7]
SGFS_077170: uncharacterized protein [K02340; EC 2.7.7.7]
SGFS_067830: putative DNA polymerase III delta' subunit [K02341; EC 2.7.7.7]
SGFS_033570: DNA polymerase III subunit epsilon [K02342; EC 2.7.7.7]
SGFS_075830: putative uncharacterized protein [K02342; EC 2.7.7.7]
SGFS_088630: DNA polymerase III subunit epsilon [K02342; EC 2.7.7.7]
SGFS_092620: putative exonuclease [K02342; EC 2.7.7.7]
SGFS_040500: DNA ligase [K01972; EC 6.5.1.2]

The pathway described above: Mismatch repair - Streptomyces graminofaciens
KEGG pathway sgrf03430
Class: Genetic Information Processing > Replication and repair

DNA mismatch repair (MMR) is a highly conserved biological pathway that plays a key role in maintaining genomic stability. MMR corrects DNA mismatches generated during DNA replication, thereby preventing mutations from becoming permanent in dividing cells. MMR also suppresses homologous recombination and was recently shown to play a role in DNA damage signaling. Defects in MMR are associated with genome-wide instability, predisposition to certain types of cancer including HNPCC, resistance to certain chemotherapeutic agents, and abnormalities in meiosis and sterility in mammalian systems. The Escherichia coli MMR pathway has been extensively studied and is well characterized. In E. coli, the mismatch-activated MutS-MutL-ATP complex licenses MutH to incise the nearest unmethylated GATC sequence. UvrD and an exonuclease generate a gap. This gap is filled by pol III and DNA ligase. The GATC sites are then methylated by Dam. Several human MMR proteins have been identified based on their homology to E. coli MMR proteins. These include human homologs of MutS and MutL. Although E. coli MutS and MutL proteins are homodimers, human MutS and MutL homologs are heterodimers. The role of hemimethylated dGATC sites as a signal for strand discrimination is not conserved from E. coli to human. Human MMR is presumed to be nick-directed in vivo, and is thought to discriminate daughter and template strands using a strand-specific nick.
